C5-Branched dibasic acid metabolism - Photobacterium damselae subsp. damselae
KEGG pathway pds00660
Organism: Photobacterium damselae subsp. damselae (Prokaryotes > Bacteria > other Gammaproteobacteria > Photobacterium)
The steps and any description are KEGG's general ones. This genome's genes are matched to them by orthology.
Class: Metabolism > Carbohydrate metabolism

## Isoleucine biosynthesis, pyruvate => 2-oxobutanoate (module M00535, partly present)
1) Pyruvate => (R)-2-Methylmalate. Reaction R07399. No gene is listed for this step.
2) (R)-2-Methylmalate <=> 2-Methylmaleate. (R)-2-Methylmalate <=> 2-Methylmaleate + H2O (R03896, EC 4.2.1.35). Catalysed by 3-isopropylmalate/(R)-2-methylmalate dehydratase large subunit: CAY62_01295; 3-isopropylmalate/(R)-2-methylmalate dehydratase small subunit: CAY62_01290.
3) 2-Methylmaleate <=> D-erythro-3-Methylmalate. 2-Methylmaleate + H2O <=> D-erythro-3-Methylmalate (R03898, EC 4.2.1.35). Catalysed by 3-isopropylmalate/(R)-2-methylmalate dehydratase large subunit: CAY62_01295; 3-isopropylmalate/(R)-2-methylmalate dehydratase small subunit: CAY62_01290.
4) D-erythro-3-Methylmalate <=> 2-Oxobutanoate. 2-Oxobutanoate + CO2 + NADH + H+ <=> D-erythro-3-Methylmalate + NAD+ (R00994, EC 1.1.1.85). Catalysed by 3-isopropylmalate dehydrogenase: CAY62_01300.

## Further reactions
  Pyruvate => (S)-2-Acetolactate. (S)-2-Acetolactate + CO2 <=> 2 Pyruvate (R00226, EC 2.2.1.6). Catalysed by acetolactate synthase I/II/III large subunit: CAY62_01320, CAY62_05020, CAY62_14370; acetolactate synthase I/III small subunit: CAY62_01325; acetolactate synthase II small subunit: CAY62_14365.
  (S)-2-Acetolactate => (R)-Acetoin. (S)-2-Acetolactate <=> (R)-Acetoin + CO2 (R02948, EC 4.1.1.5). Catalysed by acetolactate decarboxylase: CAY62_05015.
  Itaconate <=> Itaconyl-CoA. ATP + Itaconate + CoA <=> ADP + Orthophosphate + Itaconyl-CoA (R02404, EC 6.2.1.5). Catalysed by succinyl-CoA synthetase alpha subunit: CAY62_04165; succinyl-CoA synthetase beta subunit: CAY62_04160.
